A KEGG organism pathway
Organism: Chitinophaga oryzae (Prokaryotes > Bacteria > Bacteroidota > Chitinophaga)
Genes are placed on KEGG's reference pathway by orthology. The organism may not use every step.

[Reactions]
3-Oxo-OPC8-CoA => OPC6-CoA. OPC6-CoA + Acetyl-CoA <=> CoA + 3-Oxo-OPC8-CoA (R07891, EC 2.3.1.16). Catalysed by acetyl-CoA acyltransferase: HF329_29370.
3-Oxo-OPC6-CoA => OPC4-CoA. OPC4-CoA + Acetyl-CoA <=> CoA + 3-Oxo-OPC6-CoA (R07895, EC 2.3.1.16). Catalysed by acetyl-CoA acyltransferase: HF329_29370.
3-Oxo-OPC4-CoA => (+)-7-Isojasmonic acid CoA. (+)-7-Isojasmonic acid CoA + Acetyl-CoA <=> CoA + 3-Oxo-OPC4-CoA (R07899, EC 2.3.1.16). Catalysed by acetyl-CoA acyltransferase: HF329_29370.

The pathway described above: alpha-Linolenic acid metabolism - Chitinophaga oryzae
KEGG pathway coy00592
Class: Metabolism > Lipid metabolism
